A KEGG organism pathway
Organism: Veillonella rogosae (Prokaryotes > Bacteria > other Bacillota > Veillonella)
Projected from a reference pathway through KEGG orthologs, so not all of it need apply to this organism.

Reaction sequence 1
Step 1: L-Aspartate => 4-Phospho-L-aspartate. ATP + L-Aspartate <=> ADP + 4-Phospho-L-aspartate (R00480, EC 2.7.2.4). Catalysed by aspartate kinase: OKW85_03810.
Step 2: 4-Phospho-L-aspartate => L-Aspartate 4-semialdehyde. L-Aspartate 4-semialdehyde + Orthophosphate + NADP+ <=> 4-Phospho-L-aspartate + NADPH + H+ (R02291, EC 1.2.1.11). Catalysed by aspartate-semialdehyde dehydrogenase: OKW85_04820.
Step 3: L-Aspartate 4-semialdehyde => (2S,4S)-4-Hydroxy-2,3,4,5-tetrahydrodipicolinate. L-Aspartate 4-semialdehyde + Pyruvate <=> (2S,4S)-4-Hydroxy-2,3,4,5-tetrahydrodipicolinate + H2O (R10147, EC 4.3.3.7). Catalysed by 4-hydroxy-tetrahydrodipicolinate synthase: dapA (OKW85_04815).
Step 4: (2S,4S)-4-Hydroxy-2,3,4,5-tetrahydrodipicolinate => 2,3,4,5-Tetrahydrodipicolinate. 2,3,4,5-Tetrahydrodipicolinate + NAD+ + H2O <=> (2S,4S)-4-Hydroxy-2,3,4,5-tetrahydrodipicolinate + NADH + H+ (R04198, EC 1.17.1.8). Catalysed by 4-hydroxy-tetrahydrodipicolinate reductase: dapB (OKW85_04825). Alternatively: 2,3,4,5-Tetrahydrodipicolinate + NADP+ + H2O <=> (2S,4S)-4-Hydroxy-2,3,4,5-tetrahydrodipicolinate + NADPH + H+ (R04199, EC 1.17.1.8). Catalysed by 4-hydroxy-tetrahydrodipicolinate reductase: dapB.
Step 5: 2,3,4,5-Tetrahydrodipicolinate <=> LL-2,6-Diaminoheptanedioate. LL-2,6-Diaminoheptanedioate + 2-Oxoglutarate <=> 2,3,4,5-Tetrahydrodipicolinate + L-Glutamate + H2O (R07613, EC 2.6.1.83). Catalysed by LL-diaminopimelate aminotransferase: OKW85_01735.
Step 6: LL-2,6-Diaminoheptanedioate <=> meso-2,6-Diaminoheptanedioate (R02735, EC 5.1.1.7). Catalysed by diaminopimelate epimerase: dapF (OKW85_08265).
Step 7: meso-2,6-Diaminoheptanedioate => L-Lysine. meso-2,6-Diaminoheptanedioate <=> L-Lysine + CO2 (R00451, EC 4.1.1.20). Catalysed by diaminopimelate decarboxylase: OKW85_04300.

Further reactions
* 2-Oxoadipate <=> L-2-Aminoadipate. L-2-Aminoadipate + 2-Oxoglutarate <=> 2-Oxoadipate + L-Glutamate (R01939, EC 2.6.1.39). Catalysed by 2-aminoadipate transaminase: OKW85_05760.
* N-Succinyl-2-L-amino-6-oxoheptanedioate <=> N-Succinyl-LL-2,6-diaminoheptanedioate. N-Succinyl-LL-2,6-diaminoheptanedioate + 2-Oxoglutarate <=> N-Succinyl-2-L-amino-6-oxoheptanedioate + L-Glutamate (R04475, EC 2.6.1.17). Catalysed by acetylornithine/N-succinyldiaminopimelate aminotransferase: OKW85_02765.
* L-2-Amino-6-oxoheptanedioate <=> meso-2,6-Diaminoheptanedioate. meso-2,6-Diaminoheptanedioate + NADP+ + H2O <=> L-2-Amino-6-oxoheptanedioate + Ammonia + NADPH + H+ (R02755, EC 1.4.1.16). Catalysed by diaminopimelate dehydrogenase: OKW85_01730.
* meso-2,6-Diaminoheptanedioate => UDP-N-acetylmuramoyl-L-alanyl-gamma-D-glutamyl-meso-2,6-diaminopimelate. ATP + UDP-N-acetylmuramoyl-L-alanyl-D-glutamate + meso-2,6-Diaminoheptanedioate <=> ADP + Orthophosphate + UDP-N-acetylmuramoyl-L-alanyl-gamma-D-glutamyl-meso-2,6-diaminopimelate (R02788, EC 6.3.2.13). Catalysed by UDP-N-acetylmuramoyl-L-alanyl-D-glutamate--2,6-diaminopimelate ligase: OKW85_03865.
* UDP-N-acetylmuramoyl-L-alanyl-gamma-D-glutamyl-meso-2,6-diaminopimelate => UDP-N-acetylmuramoyl-L-alanyl-D-glutamyl-6-carboxy-L-lysyl-D-alanyl-D-alanine. ATP + UDP-N-acetylmuramoyl-L-alanyl-gamma-D-glutamyl-meso-2,6-diaminopimelate + D-Alanyl-D-alanine <=> ADP + Orthophosphate + UDP-N-acetylmuramoyl-L-alanyl-D-glutamyl-6-carboxy-L-lysyl-D-alanyl-D-alanine (R04617, EC 6.3.2.10). Catalysed by UDP-N-acetylmuramoyl-tripeptide--D-alanyl-D-alanine ligase: OKW85_03870.
* L-Homoserine <=> L-Aspartate 4-semialdehyde. L-Homoserine + NAD+ <=> L-Aspartate 4-semialdehyde + NADH + H+ (R01773, EC 1.1.1.3). Catalysed by homoserine dehydrogenase: OKW85_04970.
* L-Homoserine <=> L-Aspartate 4-semialdehyde. L-Homoserine + NADP+ <=> L-Aspartate 4-semialdehyde + NADPH + H+ (R01775, EC 1.1.1.3). Catalysed by homoserine dehydrogenase: OKW85_04970.

The pathway described above: Lysine biosynthesis - Veillonella rogosae
KEGG pathway vrg00300
Class: Metabolism > Amino acid metabolism

Modules complete in this genome
* Lysine biosynthesis, DAP dehydrogenase pathway, aspartate => lysine (M00526)
* Lysine biosynthesis, DAP aminotransferase pathway, aspartate => lysine (M00527)
